# Cellular respiration > tricarboxylic acid cycle > 2-oxoglutarate dehydrogenase complex > dihydrolipoamide dehydrogenase component E3

Organism: Zea mays
Source: MapMan bin assignment (MapMan store resource 537)

Genes assigned to this bin (2):
- LOC100501719 (Dihydrolipoyl dehydrogenase)
- LOC103650140 (dihydrolipoyl dehydrogenase 1, mitochondrial)

Identifier: 2.3.4.3
Parent bin: Cellular respiration > tricarboxylic acid cycle > 2-oxoglutarate dehydrogenase complex
